Carnitine biosynthesis in Sciurus vulgaris

Class: Amine and polyamine biosynthesis. Proteins placed by automatic annotation (unreviewed entries).

Member: trimethyllysine dioxygenase (EC 1.14.11.8). Genes: TMLHE (A0A8D2D392)
  N(6),N(6),N(6)-trimethyl-L-lysine + 2-oxoglutarate + O2 = (3S)-3-hydroxy-N(6),N(6),N(6)-trimethyl-L-lysine + succinate + CO2 [RHEA:14181]
Member: gamma-butyrobetaine dioxygenase (EC 1.14.11.1). Genes: BBOX1 (A0A8D2B1L9)
  4-(trimethylamino)butanoate + 2-oxoglutarate + O2 = carnitine + succinate + CO2 [RHEA:24028]
